Glycine and Serine Metabolism in Halotalea alkalilenta IHB B 13600
Subsystem of EMBL GEMs Halotalea alkalilenta IHB B 13600, a genome-scale metabolic model of Halotalea alkalilenta IHB B 13600. It holds 8 reactions and 11 genes.
The model file names no subsystems; reactions are grouped by the subsystem or pathway that their identifiers have in BiGG, VMH, KEGG or MetaCyc, so a group may be only a fragment of its pathway.

1. D-serine dehydrogenase (DSERDHr)
   NADP+ + D-Serine <-> 2-Aminomalonate semialdehyde + H+ + NADPH  (cytosol)
   Genes: WP_064123768.1

2. L-serine dehydrogenase (LSERDHr), EC 1.1.1.276
   NADP+ + L-Serine <-> 2-Aminomalonate semialdehyde + H+ + NADPH  (cytosol)
   Genes: WP_064122110.1 or WP_064123768.1

3. Phosphoglycerate dehydrogenase (PGCD), EC 1.1.1.95
   3-Phospho-D-glycerate + NAD+ -> 3-Phosphohydroxypyruvate + H+ + NADH  (cytosol)
   Genes: WP_064121632.1 or WP_064122074.1 or WP_064123835.1

4. Phosphoserine transaminase (PSERT), EC 2.6.1.52
   3-Phosphohydroxypyruvate + L-Glutamate -> 2-Oxoglutarate + O-Phospho-L-serine  (cytosol)
   Genes: WP_064122503.1

5. Phosphoserine phosphatase (L-serine) (PSP_L), EC 3.1.3.3
   H2O + O-Phospho-L-serine -> Phosphate + L-Serine  (cytosol)
   Genes: WP_064122271.1 or WP_064124569.1

6. Glycine hydroxymethyltransferase, reversible (GHMT2r), EC 2.1.2.1
   L-Serine + 5,6,7,8-Tetrahydrofolate <-> Glycine + H2O + 5,10-Methylenetetrahydrofolate  (cytosol)
   Genes: WP_064123790.1

7. L-serine deaminase (SERD_L), EC 4.3.1.19
   L-Serine -> Ammonium + Pyruvate  (cytosol)
   Genes: WP_064123404.1 or WP_082890240.1

8. L-threonine dehydrogenase (THRD), EC 1.1.1.103
   NAD+ + L-Threonine -> L-2-Amino-3-oxobutanoate + H+ + NADH  (cytosol)